Organism: Actinokineospora terrae. Proteins placed by automatic annotation (unreviewed entries).

Member: 6-carboxytetrahydropterin synthase (EC 4.1.2.50). Genes: SAMN04487818_103188 (A0A1H9NXP0)
  7,8-dihydroneopterin 3'-triphosphate + H2O = 6-carboxy-5,6,7,8-tetrahydropterin + triphosphate + acetaldehyde + 2 H(+) [RHEA:27966]
Member: 7-carboxy-7-deazaguanine synthase (EC 4.3.99.3). Genes: queE (SAMN04487818_103187, A0A1H9NXT8)
  6-carboxy-5,6,7,8-tetrahydropterin + H(+) = 7-carboxy-7-carbaguanine + NH4(+) [RHEA:27974]
Member: 7-cyano-7-deazaguanine synthase (EC 6.3.4.20). Genes: queC (SAMN04487818_103186, A0A1H9NYD4)
  7-carboxy-7-carbaguanine + NH4(+) + 2 ATP = 7-cyano-7-carbaguanine + 2 AMP + 2 diphosphate + 2 H(+) [RHEA:27982]

Pathway: 7-cyano-7-deazaguanine biosynthesis (purine metabolism) in Actinokineospora terrae.
